Organism: Sequoiadendron giganteum
Source: MapMan bin assignment (PLAZA 5.0)

Genes assigned to this bin (1):
- SEGI_21824

MapMan bin: Lipid metabolism > fatty acid biosynthesis > acetyl-CoA generation > malonyl-CoA decarboxylase
Identifier: 5.1.2.4
Parent bin: Lipid metabolism > fatty acid biosynthesis > acetyl-CoA generation
